Pathway: Ribosome - Pseudodesulfovibrio profundus
KEGG pathway pprf03010
Organism: Pseudodesulfovibrio profundus (Prokaryotes > Bacteria > Thermodesulfobacteriota > Pseudodesulfovibrio)
Genes are placed on KEGG's reference pathway by orthology. The organism may not use every step.
Class: Genetic Information Processing > Translation

Genes:
  rplA (DPRO_3954): large subunit ribosomal protein L1 [K02863]
  rplJ (DPRO_3955): large subunit ribosomal protein L10 [K02864]
  rplK (DPRO_3953): large subunit ribosomal protein L11 [K02867]
  rplM (DPRO_1292): large subunit ribosomal protein L13 [K02871]
  rplN (DPRO_3973): large subunit ribosomal protein L14 [K02874]
  rplO (DPRO_3982): large subunit ribosomal protein L15 [K02876]
  rplP (DPRO_3970): large subunit ribosomal protein L16 [K02878]
  rplQ (DPRO_3990): large subunit ribosomal protein L17 [K02879]
  rplR (DPRO_3979): large subunit ribosomal protein L18 [K02881]
  rplS (DPRO_2542): large subunit ribosomal protein L19 [K02884]
  rplB (DPRO_3966): large subunit ribosomal protein L2 [K02886]
  rplT (DPRO_3780): large subunit ribosomal protein L20 [K02887]
  rplU (DPRO_3114): large subunit ribosomal protein L21 [K02888]
  rplV (DPRO_3968): large subunit ribosomal protein L22 [K02890]
  rplW (DPRO_3965): large subunit ribosomal protein L23 [K02892]
  rplX (DPRO_3974): large subunit ribosomal protein L24 [K02895]
  rplY (DPRO_3673): large subunit ribosomal protein L25 [K02897]
  rpmA (DPRO_3113): large subunit ribosomal protein L27 [K02899]
  rpmC (DPRO_3971): large subunit ribosomal protein L29 [K02904]
  rplC (DPRO_3963): large subunit ribosomal protein L3 [K02906]
  rpmD (DPRO_3981): large subunit ribosomal protein L30 [K02907]
  rpmE (DPRO_0195): large subunit ribosomal protein L31 [K02909]
  rpmF (DPRO_2681): large subunit ribosomal protein L32 [K02911]
  rpmG (DPRO_3950): large subunit ribosomal protein L33 [K02913]
  rpmH (DPRO_2867): large subunit ribosomal protein L34 [K02914]
  rpmI (DPRO_3779): large subunit ribosomal protein L35 [K02916]
  rpmJ (DPRO_3985): large subunit ribosomal protein L36 [K02919]
  rplD (DPRO_3964): large subunit ribosomal protein L4 [K02926]
  rplE (DPRO_3975): large subunit ribosomal protein L5 [K02931]
  rplF (DPRO_3978): large subunit ribosomal protein L6 [K02933]
  rplL (DPRO_3956): large subunit ribosomal protein L7/L12 [K02935]
  rplI (DPRO_1219): large subunit ribosomal protein L9 [K02939]
  DPRO_0967: small subunit ribosomal protein S1 [K02945]
  rpsA (DPRO_1540): small subunit ribosomal protein S1 [K02945]
  rpsJ (DPRO_3962): small subunit ribosomal protein S10 [K02946]
  rpsK (DPRO_3987): small subunit ribosomal protein S11 [K02948]
  rpsL (DPRO_3959): small subunit ribosomal protein S12 [K02950]
  rpsM (DPRO_3986): small subunit ribosomal protein S13 [K02952]
  rpsZ (DPRO_3976): small subunit ribosomal protein S14 [K02954]
  rpsO (DPRO_0751): small subunit ribosomal protein S15 [K02956]
  rpsP (DPRO_2538): small subunit ribosomal protein S16 [K02959]
  rpsQ (DPRO_3972): small subunit ribosomal protein S17 [K02961]
  rpsR (DPRO_1218): small subunit ribosomal protein S18 [K02963]
  rpsS (DPRO_3967): small subunit ribosomal protein S19 [K02965]
  rpsB (DPRO_0010): small subunit ribosomal protein S2 [K02967]
  rpsT (DPRO_0823): small subunit ribosomal protein S20 [K02968]
  rpsU (DPRO_0359): small subunit ribosomal protein S21 [K02970]
  rpsC (DPRO_3969): small subunit ribosomal protein S3 [K02982]
  rpsD (DPRO_3988): small subunit ribosomal protein S4 [K02986]
  rpsE (DPRO_3980): small subunit ribosomal protein S5 [K02988]
  rpsF (DPRO_1217): small subunit ribosomal protein S6 [K02990]
  rpsG (DPRO_3960): small subunit ribosomal protein S7 [K02992]
  rpsH (DPRO_3977): small subunit ribosomal protein S8 [K02994]
  rpsI (DPRO_1293): small subunit ribosomal protein S9 [K02996]
